A KEGG organism pathway
Organism: Pseudomonas nanhaiensis (Prokaryotes > Bacteria > other Gammaproteobacteria > Halopseudomonas)
Projected from a reference pathway through KEGG orthologs, so not all of it need apply to this organism.
Only part of this genome's gene assignments is listed here.

Reaction sequence 1:
1. Phosphoenolpyruvate + D-Erythrose 4-phosphate => 2-Dehydro-3-deoxy-D-arabino-heptonate 7-phosphate. Phosphoenolpyruvate + D-Erythrose 4-phosphate + H2O <=> 2-Dehydro-3-deoxy-D-arabino-heptonate 7-phosphate + Orthophosphate (R01826, EC 2.5.1.54). Catalysed by 3-deoxy-7-phosphoheptulonate synthase: KEM63_09430, KEM63_09945, KEM63_10530.
2. 2-Dehydro-3-deoxy-D-arabino-heptonate 7-phosphate => 3-Dehydroquinate. 2-Dehydro-3-deoxy-D-arabino-heptonate 7-phosphate <=> 3-Dehydroquinate + Orthophosphate (R03083, EC 4.2.3.4). Catalysed by 3-dehydroquinate synthase: aroB (KEM63_01665).
3. 3-Dehydroquinate <=> 3-Dehydroshikimate. 3-Dehydroquinate <=> 3-Dehydroshikimate + H2O (R03084, EC 4.2.1.10). Catalysed by 3-dehydroquinate dehydratase II: aroQ (KEM63_04035).
4. 3-Dehydroshikimate <=> Shikimate. Shikimate + NADP+ <=> 3-Dehydroshikimate + NADPH + H+ (R02413, EC 1.1.1.25). Catalysed by shikimate dehydrogenase: aroE (KEM63_00105).
5. Shikimate => Shikimate 3-phosphate. ATP + Shikimate <=> ADP + Shikimate 3-phosphate (R02412, EC 2.7.1.71). Catalysed by shikimate kinase: aroK (KEM63_01660).
6. Shikimate 3-phosphate <=> 5-O-(1-Carboxyvinyl)-3-phosphoshikimate. Phosphoenolpyruvate + Shikimate 3-phosphate <=> Orthophosphate + 5-O-(1-Carboxyvinyl)-3-phosphoshikimate (R03460, EC 2.5.1.19). Catalysed by cyclohexadieny/prephenate dehydrogenase / 3-phosphoshikimate 1-carboxyvinyltransferase: KEM63_10935.
7. 5-O-(1-Carboxyvinyl)-3-phosphoshikimate => Chorismate. 5-O-(1-Carboxyvinyl)-3-phosphoshikimate <=> Chorismate + Orthophosphate (R01714, EC 4.2.3.5). Catalysed by chorismate synthase: aroC (KEM63_07030).

Reaction sequence 2:
1. Chorismate => Anthranilate. Chorismate + Ammonia <=> Anthranilate + Pyruvate + H2O (R00985, EC 4.1.3.27). Catalysed by anthranilate synthase component I: KEM63_01975; anthranilate synthase component II: KEM63_01980. Alternatively: Chorismate + L-Glutamine <=> Anthranilate + Pyruvate + L-Glutamate (R00986, EC 4.1.3.27). Catalysed by anthranilate synthase component I: KEM63_01975; anthranilate synthase component II: KEM63_01980.
2. Anthranilate <=> N-(5-Phospho-D-ribosyl)anthranilate. N-(5-Phospho-D-ribosyl)anthranilate + Diphosphate <=> Anthranilate + 5-Phospho-alpha-D-ribose 1-diphosphate (R01073, EC 2.4.2.18). Catalysed by anthranilate phosphoribosyltransferase: trpD (KEM63_01985).
3. N-(5-Phospho-D-ribosyl)anthranilate <=> 1-(2-Carboxyphenylamino)-1-deoxy-D-ribulose 5-phosphate (R03509, EC 5.3.1.24). Catalysed by phosphoribosylanthranilate isomerase: KEM63_07120.
4. 1-(2-Carboxyphenylamino)-1-deoxy-D-ribulose 5-phosphate <=> Indoleglycerol phosphate. 1-(2-Carboxyphenylamino)-1-deoxy-D-ribulose 5-phosphate <=> Indoleglycerol phosphate + CO2 + H2O (R03508, EC 4.1.1.48). Catalysed by indole-3-glycerol phosphate synthase: trpC (KEM63_01990).
5. Indoleglycerol phosphate <=> L-Tryptophan. L-Serine + Indoleglycerol phosphate <=> L-Tryptophan + D-Glyceraldehyde 3-phosphate + H2O (R02722, EC 4.2.1.20). Catalysed by tryptophan synthase alpha chain: trpA (KEM63_00110), trpA (KEM63_07130); tryptophan synthase beta chain: trpB (KEM63_00115), trpB (KEM63_07125).

Reaction sequence 3:
1. Chorismate <=> Prephenate (R01715, EC 5.4.99.5). Catalysed by chorismate mutase / prephenate dehydratase: pheA (KEM63_10945).
2. Prephenate => Phenylpyruvate. Prephenate <=> Phenylpyruvate + H2O + CO2 (R01373, EC 4.2.1.51). Catalysed by chorismate mutase / prephenate dehydratase: pheA.
3. Phenylpyruvate <=> L-Phenylalanine. L-Phenylalanine + 2-Oxoglutarate <=> Phenylpyruvate + L-Glutamate (R00694, EC 2.6.1.57, 2.6.1.9). Catalysed by histidinol-phosphate aminotransferase: KEM63_10940, KEM63_13595; aromatic-amino-acid transaminase: KEM63_07455.

Reaction sequence 4:
1. Chorismate <=> Prephenate. Reaction R01715 (pheA), as in step 1 of reaction sequence 3.
2. Prephenate => L-Arogenate. Oxaloacetate + L-Arogenate <=> L-Aspartate + Prephenate (R01731, EC 2.6.1.57). Catalysed by aromatic-amino-acid transaminase: KEM63_07455.
3. L-Arogenate => L-Tyrosine. L-Arogenate + NAD+ <=> L-Tyrosine + CO2 + NADH + H+ (R00732, EC 1.3.1.43). Catalysed by cyclohexadieny/prephenate dehydrogenase / 3-phosphoshikimate 1-carboxyvinyltransferase: KEM63_10935.

Reaction sequence 5:
1. Chorismate <=> Prephenate. Reaction R01715 (pheA), as in step 1 of reaction sequence 3.
2. Prephenate <=> 3-(4-Hydroxyphenyl)pyruvate. Prephenate + NAD+ <=> 3-(4-Hydroxyphenyl)pyruvate + CO2 + NADH + H+ (R01728, EC 1.3.1.12). Catalysed by cyclohexadieny/prephenate dehydrogenase / 3-phosphoshikimate 1-carboxyvinyltransferase: KEM63_10935.
3. 3-(4-Hydroxyphenyl)pyruvate <=> L-Tyrosine. L-Tyrosine + 2-Oxoglutarate <=> 3-(4-Hydroxyphenyl)pyruvate + L-Glutamate (R00734, EC 2.6.1.57, 2.6.1.9). Catalysed by histidinol-phosphate aminotransferase: KEM63_10940, KEM63_13595; aromatic-amino-acid transaminase: KEM63_07455.

Further reactions:
L-Arogenate => L-Phenylalanine. L-Arogenate <=> L-Phenylalanine + H2O + CO2 (R00691, EC 4.2.1.51). Catalysed by chorismate mutase / prephenate dehydratase: pheA.
Indoleglycerol phosphate <=> Indole. Indoleglycerol phosphate <=> Indole + D-Glyceraldehyde 3-phosphate (R02340, EC 4.2.1.20). Catalysed by tryptophan synthase alpha chain: trpA; tryptophan synthase beta chain: trpB.
Indole => L-Tryptophan. L-Serine + Indole <=> L-Tryptophan + H2O (R00674, EC 4.2.1.20). Catalysed by tryptophan synthase alpha chain: trpA; tryptophan synthase beta chain: trpB.

Name of this pathway: Phenylalanine, tyrosine and tryptophan biosynthesis - Pseudomonas nanhaiensis
KEGG pathway pnn00400
Class: Metabolism > Amino acid metabolism

Modules complete in this genome:
Shikimate pathway, phosphoenolpyruvate + erythrose-4P => chorismate (M00022)
Tryptophan biosynthesis, chorismate => tryptophan (M00023)
Phenylalanine biosynthesis, chorismate => phenylpyruvate => phenylalanine (M00024)
Tyrosine biosynthesis, chorismate => arogenate => tyrosine (M00040)
